CTP biosynthesis via de novo pathway in Micromonospora chokoriensis

Class: Pyrimidine metabolism. Proteins placed by automatic annotation (unreviewed entries).

Sub-pathway: UDP from UMP (UMPK route)
Step 1 of 1: UMP kinase (EC 2.7.4.22). Genes: pyrH (GA0070612_6132, A0A1C4ZBA0)
  UMP + ATP = UDP + ADP [RHEA:24400]

Sub-pathway: CTP from UDP
Step 2 of 2: CTP synthase (glutamine hydrolyzing) (EC 6.3.4.2). Genes: pyrG (GA0070612_5180, A0A1C4YSQ2)
  UTP + L-glutamine + ATP + H2O = CTP + L-glutamate + ADP + phosphate + 2 H(+) [RHEA:26426]
  UTP + NH4(+) + ATP = CTP + ADP + phosphate + 2 H(+) [RHEA:16597]
  L-glutamine + H2O = L-glutamate + NH4(+) [RHEA:15889]
